Organism: Triticum aestivum
Source: MapMan bin assignment (PLAZA 5.0)

Genes assigned to this bin (10):
LOC123176546, LOC123180154, TraesCS3A03G0420800, TraesCS5B03G0914600, LOC123065316, TraesCS1B03G1137900, LOC123085351, LOC123074445, LOC123086769, LOC123181320

MapMan bin: Phytohormone action > signalling peptides > NCRP (non-cysteine-rich-peptide) category > CIF-peptide activity > CIF-precursor polypeptide
Identifier: 11.10.1.4.2
Parent bin: Phytohormone action > signalling peptides > NCRP (non-cysteine-rich-peptide) category > CIF-peptide activity
